Mineral absorption - Mesocricetus auratus (golden hamster)
KEGG pathway maua04978
Organism: Mesocricetus auratus (golden hamster) (Eukaryotes > Animals > Mammals > Rodents)
Derived from the reference map by orthology, which does not show that the pathway is active here.
Class: Organismal Systems > Digestive system

Interactions and regulation (reference wiring, genes placed by orthology):
- Calcitriol binds Vdr.
- Vdr induces expression of Slc34a1/Slc34a3/Slc34a2, Trpv6, S100g, Atp2b2 group (Atp2b2, Atp2b4, Atp2b1, Atp2b3, 121136402 [ATP2B], 121138665 [ATP2B]) and Slc8a1/Slc8a2/Slc8a3.
- Calcium cation binds S100g.
- S100g dissociates from Calcium cation.
- Copper binds Mt2a/101828737 [MT1_2].
- Mt2a/101828737 [MT1_2] binds Zinc cation.
- Slc40a1 binds Hephl1/Heph.
- Fe3+ binds 101828182 [TF]/101828453 [TF].
- Copper binds Atox1.

Genes:
- Hmox1 (101833770): heme oxygenase 1 [K00510; EC 1.14.14.18]
- Fth1 (101822971): ferritin heavy chain [K00522; EC 1.16.3.1]
- 101827610: LOW QUALITY PROTEIN: ferritin-1, chloroplastic-like [K00522; EC 1.16.3.1]
- 121132972: ferritin heavy chain-like [K00522; EC 1.16.3.1]
- 121135241: ferritin heavy chain-like isoform X1 [K00522; EC 1.16.3.1]
- 121135244: ferritin heavy chain-like [K00522; EC 1.16.3.1]
- 121135246: ferritin heavy chain-like [K00522; EC 1.16.3.1]
- 121135247: ferritin heavy chain-like [K00522; EC 1.16.3.1]
- 121135253: ferritin heavy chain-like [K00522; EC 1.16.3.1]
- 121135254: ferritin heavy chain-like [K00522; EC 1.16.3.1]
- 121135255: ferritin heavy chain-like [K00522; EC 1.16.3.1]
- 121135257: ferritin heavy chain-like [K00522; EC 1.16.3.1]
- 121135259: ferritin heavy chain-like [K00522; EC 1.16.3.1]
- 121143720: LOW QUALITY PROTEIN: ferritin heavy chain-like [K00522; EC 1.16.3.1]
- Fxyd2 (106021095): sodium/potassium-transporting ATPase subunit gamma isoform X1 [K01538]
- Atp1a1 (101828029): sodium/potassium-transporting ATPase subunit alpha-1 [K01539; EC 7.2.2.13]
- Atp1a3 (101828152): LOW QUALITY PROTEIN: sodium/potassium-transporting ATPase subunit alpha-3 [K01539; EC 7.2.2.13]
- Atp1a2 (101844313): LOW QUALITY PROTEIN: sodium/potassium-transporting ATPase subunit alpha-2 [K01539; EC 7.2.2.13]
- 101844581: sodium/potassium-transporting ATPase subunit alpha-4 isoform X1 [K01539; EC 7.2.2.13]
- Atp1b1 (101828802): sodium/potassium-transporting ATPase subunit beta-1 [K01540]
- Atp1b2 (101833660): sodium/potassium-transporting ATPase subunit beta-2 [K01540]
- Atp1b3 (101836917): sodium/potassium-transporting ATPase subunit beta-3 isoform X1 [K01540]
- Atp1b4 (101844422): protein ATP1B4 [K01540]
- Trpv6 (101834664): transient receptor potential cation channel subfamily V member 6 [K04975]
- Trpm6 (101833710): transient receptor potential cation channel subfamily M member 6 [K04981; EC 2.7.11.1]
- Trpm7 (101844011): transient receptor potential cation channel subfamily M member 7 isoform X1 [K04982; EC 2.7.11.1]
- Clcn2 (101829521): chloride channel 2 [K05011]
- Slc6a19 (101831189): sodium-dependent neutral amino acid transporter B(0)AT1 [K05334]
- Slc8a1 (101823918): sodium/calcium exchanger 1 isoform X1 [K05849]
- Slc8a2 (101828775): sodium/calcium exchanger 2 [K05849]
- Slc8a3 (101842252): sodium/calcium exchanger 3 isoform X2 [K05849]
- Atp2b2 (101825024): plasma membrane calcium-transporting ATPase 2 isoform X1 [K05850; EC 7.2.2.10]
- Atp2b4 (101826619): plasma membrane calcium-transporting ATPase 4 isoform X1 [K05850; EC 7.2.2.10]
- Atp2b1 (101838198): plasma membrane calcium-transporting ATPase 1 isoform X1 [K05850; EC 7.2.2.10]
- Atp2b3 (101840779): plasma membrane calcium-transporting ATPase 3 isoform X5 [K05850; EC 7.2.2.10]
- 121136402: LOW QUALITY PROTEIN: plasma membrane calcium-transporting ATPase 4-like [K05850; EC 7.2.2.10]
- 121138665: plasma membrane calcium-transporting ATPase 4 isoform X1 [K05850; EC 7.2.2.10]
- Atox1 (101839640): copper chaperone [K07213]
- 101837645: cytochrome b reductase 1 isoform X1 [K08370; EC 7.2.1.3]
- Vdr (101829584): vitamin D3 receptor [K08539]
- Slc9a3 (101823513): sodium/hydrogen exchanger 3 isoform X1 [K12040]
- Ftl (101843537): ferritin light chain [K13625]
- 101844178: ferritin light chain 1-like [K13625]
- Slc26a3 (101831770): chloride anion exchanger [K14078]
- Slc5a1 (101833578): sodium/glucose cotransporter 1 [K14158]
- 101841340: sodium/glucose cotransporter 1 isoform X1 [K14158]
- Slc46a1 (101826895): proton-coupled folate transporter isoform X1 [K14613]
- Slc34a1 (101827429): sodium-dependent phosphate transport protein 2A [K14683]
- Slc34a3 (101830636): sodium-dependent phosphate transport protein 2C [K14683]
- Slc34a2 (101842861): sodium-dependent phosphate transport protein 2B [K14683]
- Slc40a1 (101824572): solute carrier family 40 member 1 [K14685]
- Slc31a1 (101841993): high affinity copper uptake protein 1 isoform X1 [K14686]
- Slc30a1 (101838889): zinc transporter 1 [K14688]
- Slc26a6 (110339200): solute carrier family 26 member 6 isoform X2 [K14704]
- Slc26a9 (101837083): solute carrier family 26 member 9 [K14706]
- Slc39a4 (101829393): zinc transporter ZIP4 [K14710]
- S100g (101826369): protein S100-G [K14734]
- Hephl1 (101826051): ferroxidase HEPHL1 [K14735; EC 1.16.3.1]
- Heph (101833446): hephaestin isoform X1 [K14735; EC 1.16.3.1]
- 101828182: serotransferrin [K14736]
- 101828453: inhibitor of carbonic anhydrase [K14736]
- Steap1 (101830469): metalloreductase STEAP1 [K14737; EC 1.16.1.-]
- Steap2 (101830730): metalloreductase STEAP2 [K14738; EC 1.16.1.-]
- 101828737: metallothionein 1/2 [K14739]
- Mt2a (101829009): metallothionein 1/2 [K14739]
- Atp7a (101828330): copper-transporting ATPase 1 [K17686; EC 7.2.2.8]
- Atp7b (101837120): copper-transporting ATPase 2 isoform X2 [K17686; EC 7.2.2.8]
- Slc11a2 (101826428): natural resistance-associated macrophage protein 2 isoform X2 [K21398]
- Hmox2 (101844419): heme oxygenase 2 [K21418; EC 1.14.14.18]
